Tryptophan metabolism in Bowdeniella massiliensis
Subsystem of 2932264.3 (emmamglass/ProbioticsAndWomensHealth), a genome-scale metabolic model of Bowdeniella massiliensis. It holds 7 reactions and 12 genes.
The model file names no subsystems; reactions are grouped by the subsystem or pathway that their identifiers have in BiGG, VMH, KEGG or MetaCyc, so a group may be only a fragment of its pathway.
Gene identifiers with a prefix, such as csph:CSPHI_08370, appear to be sequence matches in KEGG and can belong to other species.

1. Indole Acetamide Hydrolase (rxn38702_c), EC 3.5.1.4
   Indole-3-acetamide + H2O => Indoleacetate + NH3  (cytosol)
   Genes: csph:CSPHI_08370 or brx:BH708_00660 or lagg:B0E33_10030 or mcht:MCHIJ_14020 or vei:Veis_0353

2. Indole-3-acetaldehyde:NAD+ oxidoreductase (rxn31901_c), EC 1.2.1.3
   Indoleacetaldehyde + H2O + NAD <=> NADH + 2 H+ + Indoleacetate  (cytosol)
   Genes: pfla:Pflav_012210 or sld:T261_0279

3. 2-Aminomuconate Aminohydrolase (rxn02743_c), EC 3.5.99.5
   o-Aminomuconate + H2O => 4-Oxalocrotonate + NH3  (cytosol)
   Genes: sufl:FIL70_14010

4. 5-Hydroxyindoleacetaldehyde:NAD+ oxidoreductase (rxn33432_c), EC 1.2.1.3
   5-Hydroxyindoleacetaldehyde + H2O + NAD <=> 5-Hydroxyindoleacetate + NADH + 2 H+  (cytosol)
   Genes: pfla:Pflav_012210 or sld:T261_0279

5. Acetyl-CoA:aralkylamine N-acetyltransferase (rxn02084_c), EC 2.3.1.87
   Serotonin + Acetyl-CoA => N-Acetylserotonin + CoA + H+  (cytosol)
   Genes: dov:DSCO28_11060

6. Hydorogen-peroxide:hydrogen-peroxide oxidoreductase (rxn11962_c), EC 1.11.1.21, 1.11.1.6
   2 3-Hydroxyanthranilate + 4 O2 => 2 O2- + Cinnavalininate + 2 H2O2 + 2 H+  (cytosol)
   Genes: lug:FPZ22_03760 or hda:BB347_06100

7. 2-Oxoadipate Dehydrogenase Complex (rxn33618_c), EC 1.2.4.2, 1.8.1.4, 2.3.1.61
   NAD + CoA + 2-Oxoadipate <=> Glutaryl-CoA + NADH + CO2  (cytosol)
   Genes: gez:FE251_12330

Genes: csph:CSPHI_08370, brx:BH708_00660, lagg:B0E33_10030, mcht:MCHIJ_14020, vei:Veis_0353, sufl:FIL70_14010, pfla:Pflav_012210, sld:T261_0279, dov:DSCO28_11060, lug:FPZ22_03760, hda:BB347_06100, gez:FE251_12330